Organism: Vanilla planifolia
Source: MapMan bin assignment (PLAZA 5.0)

Formylmethionine deformylase (5):
HPP92_016014, HPP92_016020, HPP92_016029, HPP92_016034, HPP92_024132

MapMan bin: Protein biosynthesis > organelle machinery > peptide deformylation
Identifier: 17.7.6
Parent bin: Protein biosynthesis > organelle machinery
Child terms with annotated genes: Protein biosynthesis > organelle machinery > peptide deformylation > formylmethionine deformylase (PDF) (5)
